Phospholipid metabolism in Saprolegnia parasitica CBS 223.65

Class: Lipid metabolism. Proteins placed by automatic annotation (unreviewed entries).

Other members. Genes: SPRG_02060 (A0A067D3G0)
